Organism: Cricetibacter osteomyelitidis. Proteins placed by automatic annotation (unreviewed entries).

Sub-pathway: 7,8-dihydroneopterin triphosphate from GTP
Step 1 of 1: GTP cyclohydrolase I (EC 3.5.4.16). Genes: folE (EDC44_12410, A0A4R2SS93)
  GTP + H2O = 7,8-dihydroneopterin 3'-triphosphate + formate + H(+) [RHEA:17473]

Pathway: 7,8-dihydroneopterin triphosphate biosynthesis (cofactor biosynthesis) in Cricetibacter osteomyelitidis.
